Regulon: ONIVA02G33490 targets
Species: Oryza nivara
Database: PlantRegMap
Method: promoter scan with the factor's binding motif, no further support

Genes with the motif in their promoter (1509):
ONIVA03G09400, ONIVA07G04810, ONIVA03G20710, ONIVA07G22930, ONIVA10G12910, ONIVA07G16490, ONIVA01G01580, ONIVA03G34450, ONIVA02G02620, ONIVA08G19500, ONIVA01G23600, ONIVA01G39150, ONIVA01G00730, ONIVA06G10920, ONIVA07G03740, ONIVA05G23390, ONIVA11G01690, ONIVA04G11070, ONIVA10G19890, ONIVA11G23110, ONIVA03G34000, ONIVA05G13330, EPlONIG00000000259, ONIVA08G03280, ONIVA08G24950,
ONIVA11G12340, ONIVA04G21980, ONIVA07G07140, ONIVA05G29690, ONIVA03G15750, ONIVA07G07730, ONIVA11G22220, ONIVA05G03580, ONIVA06G01670, ONIVA06G21400, ONIVA05G17670, ONIVA03G33470, ONIVA09G00220, ONIVA11G04460, EPlONIG00000001361, ONIVA09G20940, ONIVA06G27550, ONIVA04G23790, ONIVA10G13150, ONIVA02G21980, ONIVA07G12070, ONIVA04G29850, ONIVA10G17230, ONIVA07G11950, ONIVA04G26100,
EPlONIG00000000172, ONIVA04G14430, ONIVA08G15610, ONIVA01G32660, ONIVA10G09650, ONIVA10G19870, ONIVA10G06090, ONIVA03G02150, ONIVA09G16430, ONIVA12G15060, ONIVA03G18870, ONIVA04G15600, ONIVA01G51410, ONIVA05G07860, ONIVA03G15220, ONIVA11G15800, ONIVA08G19600, ONIVA10G00980, ONIVA03G38650, ONIVA10G06220, ONIVA09G16840, ONIVA03G33400, ONIVA01G29600, ONIVA02G39040, ONIVA03G26780,
ONIVA07G06260, ONIVA05G10380, ONIVA04G08160, ONIVA02G12450, ONIVA04G16720, ONIVA01G02860, ONIVA09G20750, ONIVA06G25400, ONIVA02G17080, ONIVA08G19470, ONIVA01G42420, ONIVA04G26190, ONIVA01G32530, ONIVA01G45090, ONIVA06G15100, ONIVA07G02950, ONIVA12G09900, ONIVA12G14400, ONIVA02G16100, ONIVA04G10160, ONIVA12G04430, ONIVA06G06110, ONIVA03G11820, ONIVA01G02400, ONIVA02G21010,
ONIVA03G16130, ONIVA02G32560, ONIVA01G16300, ONIVA10G19690, ONIVA03G31190, EPlONIG00000000890, ONIVA10G12340, ONIVA04G03560, ONIVA07G00140, ONIVA04G21590, ONIVA01G48290, EPlONIG00000000206, ONIVA10G21540, ONIVA12G12980, EPlONIG00000001782, ONIVA04G13630, ONIVA01G19330, ONIVA06G25500, ONIVA05G00750, ONIVA12G14910, ONIVA05G01640, ONIVA12G05810, ONIVA02G01410, ONIVA07G24020, ONIVA10G11440,
EPlONIG00000001319, ONIVA07G06150, ONIVA01G37020, ONIVA03G07880, ONIVA02G36170, ONIVA02G12330, ONIVA06G07810, ONIVA04G12270, ONIVA08G13000, ONIVA06G00520, ONIVA08G03750, ONIVA05G18100, ONIVA08G23030, ONIVA06G20740, ONIVA08G09060, ONIVA01G20830, ONIVA04G19300, ONIVA04G18300, ONIVA02G37430, ONIVA05G18030, ONIVA03G14850, ONIVA06G07900, ONIVA04G07510, ONIVA08G07040, EPlONIG00000001408,
ONIVA10G18360, ONIVA03G25050, ONIVA04G06170, ONIVA05G13860, ONIVA12G04610, ONIVA06G21300, ONIVA05G19980, ONIVA06G23360, ONIVA06G07850, ONIVA01G21500, ONIVA05G23210, ONIVA04G10080, ONIVA02G21700, ONIVA11G13850, ONIVA12G10610, ONIVA05G27880, ONIVA07G25620, ONIVA11G05640, ONIVA10G11600, ONIVA10G21940, ONIVA04G04580, ONIVA02G15460, ONIVA11G08180, ONIVA06G10650, ONIVA02G14150,
ONIVA01G18530, ONIVA01G11210, ONIVA02G40370, ONIVA03G21120, ONIVA01G32640, ONIVA06G02410, ONIVA03G37740, ONIVA11G21980, ONIVA04G11190, ONIVA12G17720, ONIVA10G09750, ONIVA11G04980, ONIVA07G23140, ONIVA12G03470, ONIVA04G05400, ONIVA11G01610, EPlONIG00000000666, ONIVA10G21320, ONIVA01G49150, ONIVA03G01890, ONIVA01G00260, ONIVA05G21190, ONIVA07G05290, ONIVA05G19170, ONIVA04G08500,
EPlONIG00000000456, ONIVA05G17070, ONIVA06G01380, ONIVA07G12270, ONIVA05G02650, ONIVA11G01050, ONIVA01G31840, ONIVA05G05120, ONIVA06G25910, ONIVA12G01670, ONIVA09G19360, ONIVA01G21680, ONIVA04G15270, ONIVA08G09480, ONIVA02G33020, ONIVA08G18200, ONIVA08G15340, ONIVA01G00040, ONIVA02G37650, ONIVA10G18770, ONIVA02G04240, ONIVA07G19650, ONIVA06G17250, ONIVA11G00480, ONIVA10G01970,
ONIVA02G37660, ONIVA10G19010, ONIVA09G11600, ONIVA03G32280, ONIVA08G16350, ONIVA06G24610, ONIVA01G08440, ONIVA04G28120, ONIVA07G08140, ONIVA03G15080, ONIVA08G06100, ONIVA07G20770, ONIVA03G42390, ONIVA10G05830, ONIVA04G25250, ONIVA07G25170, ONIVA04G20900, ONIVA01G47800, ONIVA05G17890, ONIVA09G20050, ONIVA11G01220, ONIVA04G28260, ONIVA12G15420, ONIVA03G35510, ONIVA12G14970,
ONIVA01G06980, ONIVA12G00830, ONIVA12G05820, ONIVA08G01680, ONIVA09G02880, ONIVA05G29030, ONIVA11G01560, ONIVA05G13060, ONIVA08G01840, EPlONIG00000000046, EPlONIG00000001602, ONIVA08G23810, ONIVA03G03920, ONIVA01G42720, ONIVA09G12510, ONIVA08G10210, ONIVA05G01820, ONIVA10G15330, EPlONIG00000000308, ONIVA06G30450, ONIVA01G24080, ONIVA05G04610, ONIVA07G12590, ONIVA10G07540, ONIVA12G15190,
ONIVA11G11480, ONIVA03G10300, ONIVA06G22020, ONIVA02G25230, ONIVA03G41060, ONIVA09G03140, ONIVA01G32880, ONIVA01G24790, ONIVA12G17010, ONIVA01G05880, EPlONIG00000000505, ONIVA08G15830, ONIVA12G07090, ONIVA05G15410, ONIVA06G02870, ONIVA05G14310, ONIVA08G05950, ONIVA02G17610, ONIVA06G11700, ONIVA03G10690, ONIVA02G21890, ONIVA11G04340, ONIVA03G31460, ONIVA07G08520, ONIVA02G31780,
ONIVA01G21510, ONIVA07G20280, ONIVA10G08230, ONIVA10G14570, ONIVA07G01520, ONIVA02G10960, ONIVA02G33530, ONIVA05G03430, ONIVA04G20510, ONIVA09G15040, ONIVA04G09720, ONIVA02G07100, ONIVA07G21850, ONIVA01G45720, ONIVA06G24430, ONIVA04G15780, ONIVA07G19000, ONIVA04G11210, ONIVA10G17470, ONIVA05G08400, ONIVA06G12630, ONIVA05G22180, ONIVA05G04420, ONIVA02G16420, ONIVA08G23320,
ONIVA03G26850, ONIVA03G29020, ONIVA08G12020, ONIVA05G11010, ONIVA06G21420, ONIVA03G36650, ONIVA05G01330, ONIVA01G26160, ONIVA04G20940, ONIVA06G29920, ONIVA11G14680, ONIVA02G03830, ONIVA01G05400, ONIVA02G36670, ONIVA01G35090, ONIVA01G43300, ONIVA06G24020, ONIVA06G28000, ONIVA02G40380, EPlONIG00000000899, ONIVA05G24280, ONIVA12G07610, ONIVA03G33280, ONIVA02G33970, ONIVA07G20570,
ONIVA03G28520, ONIVA09G05520, ONIVA11G22080, ONIVA07G11180, ONIVA07G06690, ONIVA11G16580, ONIVA04G29140, ONIVA02G36390, ONIVA01G24310, EPlONIG00000000667, ONIVA04G19780, ONIVA08G12080, ONIVA10G00900, ONIVA05G01680, ONIVA08G15490, ONIVA07G24890, ONIVA01G00590, ONIVA03G23250, ONIVA05G22850, ONIVA02G38600, ONIVA01G05960, ONIVA08G24600, ONIVA04G00680, EPlONIG00000001063, ONIVA02G33110,
ONIVA10G21590, ONIVA06G22500, ONIVA05G13120, ONIVA04G07150, ONIVA04G10470, ONIVA11G01440, ONIVA02G11940, ONIVA08G05060, ONIVA05G26340, ONIVA05G00380, ONIVA11G04390, ONIVA01G41860, ONIVA08G25370, EPlONIG00000001681, EPlONIG00000000051, ONIVA02G36680, EPlONIG00000000215, ONIVA10G20050, ONIVA06G12250, ONIVA01G22000, ONIVA02G09940, ONIVA02G24040, ONIVA11G05310, ONIVA03G23170, ONIVA01G37230,
ONIVA03G43580, ONIVA09G09520, ONIVA04G28110, ONIVA03G33040, ONIVA02G09130, ONIVA10G21630, ONIVA01G33870, ONIVA02G00340, ONIVA03G02950, ONIVA06G13730, ONIVA03G30980, ONIVA01G50910, ONIVA12G16600, ONIVA08G09490, ONIVA02G38160, ONIVA11G02780, ONIVA08G24340, ONIVA01G19710, ONIVA06G27540, ONIVA01G09300, ONIVA04G24410, ONIVA10G10510, ONIVA12G01950, ONIVA10G06040, ONIVA08G13750,
ONIVA05G06330, ONIVA07G09370, ONIVA01G03140, ONIVA12G04440, ONIVA04G14450, ONIVA11G03700, ONIVA08G00320, ONIVA02G25720, ONIVA06G13510, ONIVA04G24780, ONIVA05G22830, ONIVA05G05240, EPlONIG00000000665, ONIVA09G10890, ONIVA06G06670, ONIVA02G10520, ONIVA05G02310, ONIVA03G20930, ONIVA04G12130, ONIVA06G06530, ONIVA02G34110, ONIVA07G03970, ONIVA01G15990, ONIVA11G09610, ONIVA02G22190,
ONIVA03G30630, ONIVA03G14600, ONIVA01G30590, ONIVA06G02920, ONIVA01G06510, ONIVA07G21210, EPlONIG00000000802, ONIVA08G21950, ONIVA08G03810, ONIVA01G22860, ONIVA06G04550, ONIVA08G16360, ONIVA08G16370, ONIVA03G39070, ONIVA01G30080, ONIVA07G18050, ONIVA01G06850, EPlONIG00000000695, ONIVA04G28330, ONIVA10G21060, ONIVA06G13740, ONIVA07G01590, EPlONIG00000001072, ONIVA08G11430, ONIVA06G15180,
ONIVA08G05220, ONIVA07G12560, ONIVA04G19090, ONIVA03G32480, ONIVA09G01590, ONIVA03G27310, ONIVA11G08300, ONIVA08G02750, ONIVA08G12900, ONIVA03G35040, ONIVA10G20840, ONIVA07G21870, ONIVA08G21490, ONIVA11G10620, ONIVA08G01360, ONIVA08G02760, ONIVA12G06840, ONIVA06G18080, ONIVA03G27300, ONIVA05G05310, ONIVA05G10720, ONIVA04G23930, ONIVA02G35330, EPlONIG00000000045, ONIVA05G17800,
ONIVA06G11670, ONIVA07G22780, ONIVA04G21990, ONIVA07G16760, ONIVA02G02920, ONIVA07G15500, ONIVA02G11590, ONIVA10G01270, EPlONIG00000001777, ONIVA07G15550, ONIVA11G11600, ONIVA10G00340, ONIVA06G22320, ONIVA03G05270, ONIVA08G22630, ONIVA03G40930, ONIVA10G03140, EPlONIG00000001299, ONIVA03G14150, ONIVA06G30560, ONIVA10G06450, ONIVA03G29010, ONIVA10G09710, ONIVA03G23380, ONIVA09G10680,
ONIVA10G19300, EPlONIG00000000858, ONIVA01G11280, ONIVA03G20810, ONIVA09G14090, ONIVA07G06400, ONIVA12G05240, ONIVA08G20600, ONIVA01G12760, EPlONIG00000001480, ONIVA07G20220, ONIVA09G15760, ONIVA08G09600, ONIVA01G30260, ONIVA12G16280, ONIVA07G09180, ONIVA10G09000, ONIVA03G32490, ONIVA04G05380, ONIVA09G08630, ONIVA06G23280, ONIVA08G26420, ONIVA03G03800, ONIVA06G26550, ONIVA09G03790,
ONIVA03G20720, ONIVA02G31690, ONIVA02G18100, ONIVA06G28130, ONIVA01G24720, ONIVA02G36290, ONIVA03G02440, ONIVA10G06610, ONIVA01G30350, ONIVA03G27950, ONIVA02G03720, ONIVA02G36040, ONIVA02G04430, ONIVA02G35470, ONIVA04G13720, ONIVA10G05660, ONIVA02G10540, ONIVA10G06270, ONIVA12G15430, ONIVA06G14020, ONIVA05G05230, ONIVA06G08810, ONIVA03G12720, ONIVA06G13250, ONIVA02G04710,
ONIVA07G19880, ONIVA01G07610, ONIVA09G10860, ONIVA07G26470, ONIVA10G13250, ONIVA05G03190, ONIVA03G12080, ONIVA05G19540, ONIVA01G12220, ONIVA06G31410, ONIVA04G18030, EPlONIG00000001195, ONIVA01G11750, ONIVA04G17840, ONIVA06G11980, ONIVA02G03230, ONIVA01G00690, ONIVA03G42380, ONIVA01G34290, ONIVA11G09540, ONIVA05G18080, ONIVA04G10810, ONIVA01G11800, ONIVA05G06420, ONIVA11G12580,
ONIVA03G16550, ONIVA12G15230, ONIVA01G34280, ONIVA01G30090, ONIVA03G40500, ONIVA11G01490, ONIVA03G04830, ONIVA12G10780, ONIVA07G15230, ONIVA05G27830, ONIVA05G20290, ONIVA02G41250, ONIVA11G20050, ONIVA04G22910, ONIVA06G17470, ONIVA02G24080, ONIVA12G08970, ONIVA01G16080, ONIVA05G16370, ONIVA03G34030, ONIVA11G18880, ONIVA03G27680, ONIVA10G01340, ONIVA02G13210, EPlONIG00000001444,
ONIVA06G27670, ONIVA10G18510, ONIVA08G24400, ONIVA06G04710, ONIVA12G04860, ONIVA01G15820, ONIVA01G27100, ONIVA11G16010, ONIVA08G14970, ONIVA04G16880, ONIVA04G12760, ONIVA12G05750, ONIVA01G25950, ONIVA07G01190, ONIVA08G16530, ONIVA05G03970, ONIVA10G21800, ONIVA03G31170, ONIVA02G01920, ONIVA11G03470, ONIVA05G03440, ONIVA03G37380, ONIVA08G07010, ONIVA02G07850, ONIVA01G05380,
ONIVA07G01310, ONIVA03G04110, ONIVA05G18110, ONIVA07G09880, EPlONIG00000001477, EPlONIG00000001035, ONIVA05G04170, ONIVA03G28190, ONIVA02G16010, ONIVA03G22950, ONIVA06G14980, ONIVA09G04560, ONIVA03G40560, ONIVA09G07470, ONIVA06G18890, ONIVA08G12820, ONIVA07G03730, ONIVA09G03690, ONIVA03G43630, ONIVA04G27270, ONIVA04G08240, ONIVA07G15170, ONIVA05G19940, ONIVA06G19680, ONIVA07G21180,
ONIVA10G21710, ONIVA10G01980, ONIVA05G14510, ONIVA02G30780, ONIVA11G14760, ONIVA03G12600, ONIVA12G03150, ONIVA08G01020, ONIVA02G10530, ONIVA12G17320, ONIVA08G20340, ONIVA01G34590, ONIVA08G01200, EPlONIG00000000116, ONIVA08G17210, ONIVA04G03330, ONIVA03G39900, ONIVA07G14400, ONIVA09G07270, ONIVA08G03760, ONIVA01G36870, ONIVA03G25230, ONIVA03G38860, ONIVA04G00040, ONIVA01G36570,
EPlONIG00000000674, ONIVA09G09260, ONIVA01G46270, ONIVA03G01500, ONIVA11G03230, ONIVA06G04150, ONIVA03G00140, ONIVA03G21040, ONIVA11G08030, ONIVA02G01420, ONIVA01G24000, EPlONIG00000001599, ONIVA06G28090, ONIVA11G18320, ONIVA07G02160, ONIVA12G04030, ONIVA04G11530, ONIVA04G06160, ONIVA02G17850, ONIVA04G28310, ONIVA02G29410, ONIVA06G07950, ONIVA07G26460, ONIVA12G09850, ONIVA09G13770,
ONIVA03G07150, ONIVA02G04250, ONIVA06G17410, ONIVA02G12240, ONIVA01G16720, ONIVA05G18270, ONIVA04G06930, ONIVA08G14770, ONIVA12G01380, ONIVA09G19720, ONIVA08G09840, ONIVA03G26430, ONIVA02G12590, ONIVA02G28540, ONIVA08G03220, EPlONIG00000001612, ONIVA02G22920, ONIVA03G41630, ONIVA09G17070, ONIVA07G01790, ONIVA01G51620, ONIVA02G12610, ONIVA10G05550, ONIVA07G23400, ONIVA05G18050,
ONIVA03G03200, ONIVA02G39140, ONIVA03G14380, ONIVA07G09430, ONIVA03G09740, EPlONIG00000001650, ONIVA01G51190, ONIVA03G21860, ONIVA05G03250, ONIVA10G07330, ONIVA09G10470, ONIVA02G11890, ONIVA07G17170, EPlONIG00000000258, ONIVA10G08460, ONIVA02G21020, ONIVA10G16960, ONIVA01G46630, ONIVA01G04970, ONIVA08G26880, ONIVA10G09220, ONIVA03G35380, ONIVA03G13400, ONIVA04G23850, ONIVA01G36970,
ONIVA07G20680, ONIVA05G19180, ONIVA03G27270, ONIVA07G06540, ONIVA01G04940, EPlONIG00000000160, EPlONIG00000001117, ONIVA05G18670, ONIVA12G06470, ONIVA02G12230, EPlONIG00000000474, ONIVA01G15260, ONIVA06G18820, ONIVA11G23270, ONIVA02G27250, ONIVA06G25140, ONIVA05G13200, ONIVA08G17580, ONIVA07G00670, ONIVA03G40550, ONIVA09G19110, ONIVA06G17140, ONIVA02G32570, ONIVA04G16730, ONIVA02G32090,
ONIVA02G30250, ONIVA03G35170, ONIVA01G22690, ONIVA04G10060, ONIVA11G17460, ONIVA03G41720, ONIVA03G33440, ONIVA02G03810, ONIVA12G06460, ONIVA07G26080, ONIVA01G04750, ONIVA06G04140, ONIVA07G03670, ONIVA10G01200, ONIVA03G09520, ONIVA10G02830, ONIVA11G15920, ONIVA09G20160, EPlONIG00000001256, ONIVA10G20380, ONIVA01G28880, ONIVA03G24500, ONIVA10G09460, ONIVA03G39310, ONIVA03G39060,
ONIVA03G22430, ONIVA08G21460, ONIVA12G17680, ONIVA06G24180, ONIVA01G02460, ONIVA01G51180, ONIVA10G12000, ONIVA06G27530, ONIVA08G14320, EPlONIG00000000366, ONIVA10G21600, ONIVA08G25100, ONIVA06G15640, ONIVA03G05440, ONIVA08G22550, ONIVA04G21320, ONIVA05G17850, ONIVA01G22070, ONIVA06G12750, ONIVA08G06730, ONIVA05G04910, ONIVA01G21670, ONIVA05G02710, ONIVA11G10580, ONIVA12G15830,
ONIVA06G28210, ONIVA01G13840, ONIVA07G13650, ONIVA08G08910, EPlONIG00000000673, ONIVA08G15280, ONIVA05G11430, ONIVA05G10210, ONIVA02G24220, ONIVA12G05870, ONIVA08G03600, ONIVA05G14470, ONIVA03G16770, ONIVA03G20050, ONIVA02G15850, ONIVA11G20280, ONIVA03G23950, ONIVA09G10560, ONIVA04G22520, ONIVA03G21590, ONIVA01G01680, ONIVA05G06340, ONIVA05G27770, ONIVA06G02760, ONIVA01G12610,
ONIVA12G14080, ONIVA12G02380, ONIVA10G02820, ONIVA05G27910, ONIVA06G13660, ONIVA06G26210, ONIVA05G02570, ONIVA03G09750, ONIVA11G14780, ONIVA06G08400, ONIVA01G31510, ONIVA07G07850, ONIVA03G13920, ONIVA05G05480, EPlONIG00000000668, ONIVA02G23490, ONIVA04G18190, ONIVA05G24220, ONIVA09G19010, ONIVA03G22250, ONIVA04G02290, ONIVA08G04900, ONIVA02G20470, ONIVA04G27560, ONIVA11G16060,
ONIVA08G23450, ONIVA03G07620, ONIVA01G44000, ONIVA01G11780, ONIVA02G12470, EPlONIG00000000257, ONIVA03G19370, ONIVA06G12180, ONIVA07G20250, ONIVA06G13270, ONIVA06G22380, ONIVA03G29610, ONIVA03G17780, ONIVA12G04310, ONIVA03G43790, ONIVA05G25260, ONIVA03G21090, ONIVA12G14450, EPlONIG00000000452, ONIVA09G06230, ONIVA05G22450, ONIVA03G30390, ONIVA10G19880, ONIVA03G38900, ONIVA10G13120,
ONIVA06G10310, ONIVA03G33840, ONIVA05G18060, ONIVA12G11490, ONIVA02G40950, ONIVA05G07160, ONIVA01G45050, ONIVA05G28690, ONIVA09G14880, ONIVA02G30980, ONIVA02G19970, ONIVA08G18780, EPlONIG00000001478, ONIVA07G10680, ONIVA05G08040, ONIVA08G16310, ONIVA01G19980, ONIVA04G03760, ONIVA09G14310, ONIVA07G12650, ONIVA03G17110, ONIVA10G16800, ONIVA03G07250, ONIVA01G48780, ONIVA07G17160,
ONIVA02G10370, ONIVA04G27200, ONIVA10G19860, ONIVA01G35060, ONIVA02G29070, ONIVA06G23960, ONIVA06G23100, ONIVA04G14320, ONIVA09G13190, ONIVA03G29210, EPlONIG00000001320, ONIVA10G15820, ONIVA01G14100, ONIVA04G26750, ONIVA07G07020, ONIVA12G12150, ONIVA07G19200, ONIVA10G20960, ONIVA08G06150, ONIVA03G33790, EPlONIG00000001538, ONIVA08G13870, ONIVA05G02420, EPlONIG00000000676, ONIVA12G15790,
ONIVA09G06500, ONIVA12G16130, EPlONIG00000001658, EPlONIG00000000936, ONIVA01G08730, ONIVA08G17480, ONIVA08G14760, ONIVA01G04290, ONIVA12G00180, ONIVA06G02230, ONIVA03G03230, ONIVA11G06000, ONIVA03G30060, ONIVA06G27570, ONIVA03G00770, ONIVA11G02970, ONIVA06G07580, ONIVA12G14850, ONIVA03G23930, ONIVA04G12960, ONIVA04G03790, ONIVA01G32910, ONIVA01G03880, EPlONIG00000000052, ONIVA01G01380,
ONIVA10G17580, ONIVA05G27990, ONIVA01G10850, ONIVA08G14730, ONIVA01G45220, ONIVA09G14890, ONIVA03G27730, ONIVA01G12450, ONIVA10G05320, ONIVA07G23520, ONIVA11G14660, EPlONIG00000001580, ONIVA05G17150, ONIVA11G08170, ONIVA02G28690, ONIVA04G10330, ONIVA07G17210, ONIVA03G34780, ONIVA05G09280, ONIVA11G04040, ONIVA11G13390, ONIVA02G02270, ONIVA10G18810, EPlONIG00000000370, ONIVA10G16980,
ONIVA01G31630, ONIVA01G43170, ONIVA03G35370, ONIVA04G14610, EPlONIG00000000985, ONIVA04G02050, ONIVA07G20310, ONIVA03G15820, ONIVA06G04460, ONIVA04G13030, ONIVA12G02790, EPlONIG00000000087, ONIVA07G08800, ONIVA11G10430, ONIVA05G26580, ONIVA02G38280, ONIVA11G03280, ONIVA05G02880, ONIVA02G11930, ONIVA08G21130, ONIVA07G05130, ONIVA04G11860, ONIVA02G02140, ONIVA12G05110, ONIVA03G10980,
ONIVA05G29440, ONIVA05G24560, ONIVA06G08670, ONIVA04G08890, ONIVA02G25840, ONIVA11G11120, ONIVA08G14960, ONIVA04G26490, ONIVA07G21980, ONIVA01G03410, ONIVA03G14590, ONIVA08G14820, ONIVA01G08970, ONIVA02G10390, ONIVA08G01540, ONIVA10G07470, ONIVA03G05100, ONIVA01G51960, ONIVA05G14370, ONIVA12G04370, ONIVA11G13800, ONIVA08G09420, ONIVA03G32000, ONIVA06G24200, ONIVA07G20980,
ONIVA11G12130, ONIVA02G11700, ONIVA06G00250, ONIVA08G07880, ONIVA06G12260, ONIVA02G35320, ONIVA02G05320, EPlONIG00000001317, ONIVA02G06140, ONIVA06G15220, ONIVA04G21720, ONIVA10G21720, ONIVA06G13350, ONIVA01G09820, ONIVA09G20030, ONIVA02G11920, ONIVA03G12110, ONIVA06G12800, ONIVA08G01580, ONIVA07G18230, ONIVA02G38080, EPlONIG00000000227, ONIVA08G22240, ONIVA02G06890, ONIVA01G51390,
ONIVA02G04390, ONIVA03G29960, ONIVA02G03620, ONIVA05G13020, ONIVA01G03120, ONIVA04G01600, ONIVA01G41980, ONIVA05G09560, ONIVA03G40460, ONIVA05G09940, ONIVA09G20250, ONIVA04G07030, ONIVA02G33100, ONIVA08G06440, ONIVA01G17980, ONIVA01G21660, ONIVA03G10330, ONIVA05G25110, ONIVA03G09570, ONIVA07G03560, ONIVA03G01040, ONIVA09G07980, ONIVA07G09280, ONIVA11G11530, ONIVA07G22330,
EPlONIG00000000950, ONIVA10G10610, ONIVA08G03790, ONIVA08G09850, ONIVA01G00190, EPlONIG00000001336, ONIVA02G21850, ONIVA06G18570, ONIVA05G07110, ONIVA01G46890, ONIVA08G02640, ONIVA06G18620, ONIVA06G09740, ONIVA10G05800, ONIVA03G42760, ONIVA04G06190, ONIVA02G01510, ONIVA03G08060, ONIVA03G15410, ONIVA11G05610, EPlONIG00000000822, ONIVA12G15180, ONIVA09G01930, ONIVA09G11660, ONIVA11G04200,
ONIVA11G17850, ONIVA05G01040, ONIVA06G09250, EPlONIG00000000982, ONIVA06G15820, ONIVA07G13850, ONIVA02G19670, ONIVA07G21130, ONIVA04G08450, ONIVA03G26180, ONIVA02G17350, ONIVA07G13430, ONIVA05G14330, ONIVA08G09110, ONIVA07G03110, ONIVA07G20670, ONIVA10G05840, ONIVA12G16690, ONIVA02G31800, ONIVA01G07550, ONIVA04G26570, EPlONIG00000000221, ONIVA04G27550, ONIVA09G13840, ONIVA03G43320,
ONIVA04G09330, ONIVA11G05360, ONIVA06G20730, ONIVA05G02890, ONIVA06G13770, ONIVA03G16730, ONIVA04G03770, ONIVA05G05260, ONIVA10G03870, ONIVA01G29870, ONIVA04G15610, ONIVA05G03180, ONIVA05G09400, ONIVA09G05930, ONIVA10G09410, ONIVA06G19900, ONIVA06G22280, ONIVA05G11000, ONIVA03G18420, ONIVA11G09620, ONIVA06G09380, ONIVA06G18600, ONIVA07G19970, ONIVA03G43900, ONIVA01G43490,
ONIVA12G06740, ONIVA01G16730, ONIVA07G13300, EPlONIG00000000060, ONIVA12G11800, ONIVA10G13000, EPlONIG00000000020, ONIVA08G01650, ONIVA03G29560, ONIVA08G22230, ONIVA08G24590, ONIVA12G02690, ONIVA09G19080, ONIVA01G20280, ONIVA01G38520, ONIVA08G16680, ONIVA10G01140, ONIVA01G15000, ONIVA01G51170, ONIVA03G34590, ONIVA05G01790, ONIVA03G18580, ONIVA10G07040, ONIVA02G06730, ONIVA01G30070,
ONIVA01G24860, ONIVA10G06140, ONIVA09G06580, ONIVA01G18030, ONIVA11G11790, ONIVA03G11560, ONIVA07G09130, ONIVA10G08800, ONIVA07G02550, ONIVA01G03860, ONIVA06G09470, ONIVA01G40200, ONIVA07G26100, ONIVA06G30100, ONIVA05G16520, ONIVA07G27200, ONIVA01G23200, ONIVA02G21340, ONIVA06G22060, ONIVA02G17110, ONIVA02G24250, ONIVA11G08870, ONIVA11G13000, ONIVA11G10050, ONIVA12G00240,
ONIVA10G15700, ONIVA01G36560, ONIVA09G17990, ONIVA02G18940, ONIVA08G21870, ONIVA11G04160, ONIVA10G15470, ONIVA07G21300, ONIVA04G03410, ONIVA11G15990, ONIVA03G33810, ONIVA12G17880, ONIVA10G07270, ONIVA03G42050, ONIVA12G04240, ONIVA08G08900, ONIVA01G12410, ONIVA05G23620, ONIVA02G30640, ONIVA03G11880, ONIVA06G29690, ONIVA03G16010, ONIVA11G00870, ONIVA03G25060, ONIVA06G11510,
ONIVA03G11710, ONIVA08G18730, EPlONIG00000001399, ONIVA02G31580, ONIVA01G42270, ONIVA02G27210, ONIVA07G06700, ONIVA10G02230, ONIVA01G00800, ONIVA08G02140, ONIVA05G13720, EPlONIG00000001431, ONIVA12G02260, ONIVA03G33490, ONIVA05G13070, ONIVA12G15120, ONIVA02G26020, ONIVA09G15010, ONIVA01G47100, ONIVA05G12650, ONIVA07G15420, ONIVA02G05510, ONIVA04G21730, ONIVA08G09030, ONIVA04G16060,
ONIVA09G11850, ONIVA07G23680, ONIVA10G18880, EPlONIG00000001508, ONIVA11G21580, ONIVA08G24980, ONIVA03G15420, ONIVA03G27990, EPlONIG00000000664, ONIVA04G01490, ONIVA03G16980, ONIVA07G25750, ONIVA01G24070, ONIVA04G24280, ONIVA12G02250, ONIVA04G05940, ONIVA12G01020, ONIVA02G38380, EPlONIG00000001641, ONIVA01G09580, ONIVA06G00030, ONIVA05G12260, ONIVA09G14360, ONIVA05G01980, ONIVA08G21500,
ONIVA11G22230, ONIVA02G05060, ONIVA01G11660, ONIVA03G01340, ONIVA01G28440, ONIVA03G25080, ONIVA02G19120, ONIVA04G21400, ONIVA11G00580, ONIVA09G04910, EPlONIG00000000288, ONIVA07G08560, ONIVA05G25320, ONIVA07G11130, ONIVA07G11170, ONIVA03G02660, ONIVA09G14990, ONIVA02G33870, ONIVA12G03690, ONIVA06G05430, ONIVA12G05880, ONIVA09G16540, ONIVA03G30510, ONIVA06G30670, ONIVA11G14520,
ONIVA03G27540, ONIVA03G40340, ONIVA04G03940, ONIVA05G19740, ONIVA01G32420, ONIVA08G18030, ONIVA12G13960, ONIVA01G30580, ONIVA06G19800, ONIVA06G23580, ONIVA09G17330, ONIVA10G10870, ONIVA05G09410, ONIVA07G03190, ONIVA10G05810, ONIVA06G04730, EPlONIG00000000675, ONIVA03G06150, ONIVA09G16830, ONIVA03G03860, ONIVA02G23920, ONIVA03G28830, ONIVA03G29930, ONIVA06G02880, ONIVA01G33480,
ONIVA08G07520, ONIVA08G17990, ONIVA11G00470, ONIVA03G23870, ONIVA07G08950, ONIVA02G37190, ONIVA11G18470, ONIVA02G01560, ONIVA07G20750, ONIVA08G22560, ONIVA07G02520, EPlONIG00000001026, ONIVA03G22780, ONIVA01G15900, ONIVA01G29880, ONIVA01G05490, ONIVA09G04280, ONIVA08G02440, ONIVA06G30120, ONIVA07G12990, ONIVA09G19680, ONIVA01G07620, EPlONIG00000000545, ONIVA11G20470, ONIVA01G46550,
ONIVA03G27550, ONIVA02G39470, ONIVA05G28230, ONIVA08G04890, ONIVA09G11800, ONIVA08G06810, ONIVA11G00700, ONIVA06G06150, ONIVA10G05790, ONIVA11G00560, ONIVA04G27950, ONIVA06G16630, ONIVA09G03460, ONIVA12G02560, ONIVA03G14630, EPlONIG00000000781, ONIVA03G30420, ONIVA05G07660, ONIVA09G14080, ONIVA10G18150, ONIVA01G50460, ONIVA01G25370, ONIVA11G03880, ONIVA10G01540, ONIVA05G13080,
ONIVA06G05840, ONIVA08G15630, ONIVA01G01730, ONIVA07G14810, EPlONIG00000001391, ONIVA10G21070, ONIVA03G31930, ONIVA06G04350, ONIVA09G18870, ONIVA01G19380, ONIVA10G13490, ONIVA02G04050, ONIVA08G25230, ONIVA06G08530, ONIVA01G40310, ONIVA09G11810, ONIVA06G11410, ONIVA01G42710, ONIVA12G06170, ONIVA01G12400, ONIVA05G04720, ONIVA01G47720, EPlONIG00000001430, ONIVA06G15440, ONIVA05G18290,
ONIVA05G13050, ONIVA11G05990, ONIVA01G01880, ONIVA04G26200, ONIVA08G20960, ONIVA07G24870, ONIVA01G20190, ONIVA10G13500, ONIVA08G19910, ONIVA02G28760, ONIVA11G15030, ONIVA09G20310, ONIVA03G13860, ONIVA07G00170, ONIVA05G08330, ONIVA12G01830, ONIVA07G27190, ONIVA06G12720, ONIVA04G21580, ONIVA08G09920, ONIVA01G15730, ONIVA09G14730, ONIVA12G11570, ONIVA01G37400, ONIVA05G22070,
ONIVA07G20740, ONIVA01G11550, ONIVA02G28000, ONIVA07G12820, ONIVA08G23210, ONIVA11G17480, ONIVA04G20920, ONIVA01G17770, ONIVA07G12480, ONIVA08G25040, ONIVA08G14990, ONIVA02G25940, ONIVA01G35350, ONIVA03G07430, ONIVA05G19720, ONIVA10G03560, ONIVA10G05900, ONIVA01G14140, ONIVA11G02060, ONIVA05G14960, EPlONIG00000000677, ONIVA08G04880, ONIVA06G03900, ONIVA02G20570, ONIVA08G09010,
ONIVA08G11160, ONIVA02G20730, ONIVA11G21360, ONIVA12G04040, ONIVA10G21310, ONIVA04G19330, ONIVA04G28650, ONIVA03G13320, ONIVA02G22400
